Tyrosine Metabolism (SMP0087450, PW088469)

Organism: Caenorhabditis elegans
Category: Metabolite Pathway / Metabolic
Propagated by homology from PW000142

Reactions and transport:
1. Oxoglutaric acid + L-Tyrosine <=> 4-Hydroxyphenylpyruvic acid + L-Glutamic acid; enzyme: Tyrosine aminotransferase (tatn-1); EC 2.6.1.5; in Cytosol
2. 4-Hydroxyphenylpyruvic acid + Oxygen => Carbon dioxide + Homogentisic acid; enzyme: 4-hydroxyphenylpyruvate dioxygenase (hpd-1); EC 1.13.11.27; in Cytosol
3. Oxygen + Homogentisic acid => Maleylacetoacetic acid; enzyme: Homogentisate 1,2-dioxygenase (hgo-1); EC 1.13.11.5; in Cytosol
4. Maleylacetoacetic acid => 4-Fumarylacetoacetic acid; enzyme: Maleylacetoacetate isomerase (gst-42); in Cytosol
5. 4-Fumarylacetoacetic acid + Water => Acetoacetic acid + Fumaric acid; enzyme: Fumarylacetoacetase (fah-1); EC 3.7.1.2; in Cytosol
6. 4-Hydroxyphenylpyruvic acid => 2-Hydroxy-3-(4-hydroxyphenyl)propenoic acid; enzyme: Macrophage migration inhibitory factor (mif-2); in Cytosol
7. L-Aspartic acid + Oxoglutaric acid => Oxalacetic acid + L-Glutamic acid; enzyme: Aspartate aminotransferase, cytoplasmic (got-1.2); in Cytosol
8. L-Tyrosine => Tyramine + Carbon dioxide; enzyme: Tyrosine decarboxylase (tdc-1); EC 4.1.1.28; in Cytosol
9. Oxygen + Tyramine => Water + Dopamine; enzyme: Putative tyrosinase-like protein tyr-3 (tyr-3); EC 1.14.18.1; in Cell Membrane
10. Oxygen + Ascorbic acid + Dopamine => Norepinephrine + Dehydroascorbic acid + Water; enzyme: Tyramine beta-hydroxylase (tbh-1); EC 1.14.17.1; in Cell Membrane
11. Norepinephrine + S-Adenosylmethionine => S-Adenosylhomocysteine + Epinephrine; enzyme: Nicotinamide N-methyltransferase (anmt-1); EC 2.1.1.28; in Cytosol
12. Oxygen + Epinephrine + Water => Methylamine + Hydrogen peroxide + 3,4-Dihydroxymandelaldehyde; enzyme: AMine oXidase family (amx-2); EC 1.4.3.4; in Cytosol
13. NAD + 3,4-Dihydroxymandelaldehyde + Water => 3,4-Dihydroxymandelic acid + Hydrogen Ion + NADH; enzyme: Aldehyde dehydrogenase (alh-4); EC 1.2.1.5; in Cytosol
14. 3,4-Dihydroxymandelic acid + Guaiacol => Pyrocatechol + Vanillylmandelic acid; EC 2.1.1.6; in Cytosol
15. NAD + 3,4-Dihydroxymandelaldehyde => 3,4-Dihydroxyphenylglycol + NADH; enzyme: Alcohol dehydrogenase 1A (H24K24.3); EC 1.1.1.1; in Cytosol
16. 3,4-Dihydroxyphenylglycol + Guaiacol => Vanylglycol + Pyrocatechol; EC 2.1.1.6; in Cytosol
17. Epinephrine + Guaiacol => Pyrocatechol + Metanephrine; EC 2.1.1.6; in Cytosol
18. Oxygen + Metanephrine + Water => Ammonia + Hydrogen peroxide + 3-Methoxy-4-hydroxyphenylglycolaldehyde; enzyme: AMine oXidase family (amx-2); EC 1.4.3.4; in Cytosol
19. NADP + 3-Methoxy-4-hydroxyphenylglycolaldehyde + Water => Vanillylmandelic acid + NADPH; enzyme: Aldehyde dehydrogenase (alh-4); EC 1.2.1.5; in Cytosol
20. Norepinephrine + Oxygen + Water => Ammonia + Hydrogen peroxide + 3,4-Dihydroxymandelaldehyde; enzyme: AMine oXidase family (amx-2); EC 1.4.3.4; in Cytosol
21. Norepinephrine + Guaiacol => Normetanephrine + Pyrocatechol; EC 2.1.1.6; in Cytosol
22. Oxygen + Normetanephrine + Water => Ammonia + Hydrogen peroxide + 3-Methoxy-4-hydroxyphenylglycolaldehyde; enzyme: AMine oXidase family (amx-2); EC 1.4.3.4; in Cytosol
23. Oxygen + Dopamine + Water => Ammonia + Hydrogen peroxide + 3,4-Dihydroxyphenylacetaldehyde; enzyme: AMine oXidase family (amx-2); EC 1.4.3.4; in Cytosol
24. NAD + 3,4-Dihydroxyphenylacetaldehyde + Water => 3,4-Dihydroxybenzeneacetic acid + Hydrogen Ion + NADH; enzyme: 3,4-Dihydroxyphenylacetaldehyde (haao-1); EC 1.13.11.6; in Cytosol
25. 3,4-Dihydroxybenzeneacetic acid + Guaiacol => Homovanillic acid + Pyrocatechol; EC 2.1.1.6; in Cytosol
26. Dopamine + Guaiacol => Pyrocatechol + 3-Methoxytyramine; EC 2.1.1.6; in Cytosol
27. Oxygen + 3-Methoxytyramine + Water => Homovanillin + Ammonia + Hydrogen peroxide; enzyme: AMine oXidase family (amx-2); EC 1.4.3.4; in Cytosol
28. Homovanillin + NADP + Water => NADPH + p-Hydroxyphenylacetic acid; enzyme: Aldehyde dehydrogenase (alh-4); EC 1.2.1.5; in Cytosol
29. NAD + Homovanillin + Water => Hydrogen Ion + Homovanillic acid + NADH; enzyme: Aldehyde dehydrogenase (alh-4); EC 1.2.1.5; in Cytosol
30. Oxygen + Tyramine + Water => Homovanillin + Ammonia + Hydrogen peroxide; enzyme: Amiloride-sensitive amine oxidase [copper-containing]; EC 1.4.3.22; in Cytosol
31. Oxygen + Tyramine + Water => Homovanillin + Ammonia + Hydrogen peroxide; enzyme: AMine oXidase family (amx-2); EC 1.4.3.4; in Cytosol
32. Tyramine + Oxygen => Water + L-Dopa; enzyme: Putative tyrosinase-like protein tyr-3 (tyr-3); EC 1.14.18.1; in Melanosome Membrane
33. Oxygen + L-Dopa + Tetrahydrobiopterin => 4a-Hydroxytetrahydrobiopterin + Dopamine; enzyme: Tyrosine decarboxylase (tdc-1); EC 4.1.1.28; in Cytosol
34. Oxygen + 2 L-Dopa => 2 Dopaquinone + 2 Water; enzyme: Putative tyrosinase-like protein tyr-3 (tyr-3); EC 1.14.18.1; in Cytosol
35. Dopaquinone => Leucodopachrome
36. Leucodopachrome => L-Dopachrome; in Cytosol
37. Oxygen + L-Dopachrome => 5,6-Dihydroxyindole + Water; enzyme: Putative tyrosinase-like protein tyr-3 (tyr-3); EC 1.14.18.1; in Cytosol
38. Oxygen + 5,6-Dihydroxyindole => Indole-5,6-quinone + Water; enzyme: Putative tyrosinase-like protein tyr-3 (tyr-3); EC 1.14.18.1; in Cytosol
39. Indole-5,6-quinone => Melanin; in Cytosol
40. L-Dopachrome => 5,6-Dihydroxyindole-2-carboxylic acid; EC 5.3.3.12; in Cytosol
41. Oxygen + 2 5,6-Dihydroxyindole-2-carboxylic acid => Melanin + Water; enzyme: Putative tyrosinase-like protein tyr-3 (tyr-3); EC 1.14.18.1; in Cytosol

Linked pathways:
Thyroid Hormone Synthesis (SMP0000716) via L-Tyrosine; Phenylalanine and Tyrosine Metabolism (SMP0000008) via L-Tyrosine

Proteins:
Putative tyrosinase-like protein tyr-3 (tyr-3, Q19673); Probable aspartate aminotransferase, cytoplasmic (got-1.2, Q22067); Probable maleylacetoacetate isomerase (gst-42, Q18938); Homogentisate 1,2-dioxygenase (hgo-1, Q9NJP3); FumarylAcetoacetate Hydrolase (fah-1, Q94272); AMine oXidase family (amx-2, Q9XXU5); Alcohol dehydrogenase class-3 (H24K24.3, Q8WSP4); Aldehyde dehydrogenase (alh-4, Q8MXJ7); Tyrosine AminoTraNsferase (tatn-1, Q93703); 4-hydroxyphenylpyruvate dioxygenase (hpd-1, Q22633); Nicotinamide N-methyltransferase (anmt-1, P34254); Tyramine beta-hydroxylase (tbh-1, C6KRQ4); 3-hydroxyanthranilate 3,4-dioxygenase (haao-1, Q21258); MIF-like protein mif-2 (mif-2, Q18785); Tyrosine decarboxylase (tdc-1, Q21087)

Metabolites:
2-Hydroxy-3-(4-hydroxyphenyl)propenoic acid; 3,4-Dihydroxybenzeneacetic acid; 3,4-Dihydroxymandelaldehyde; 3,4-Dihydroxymandelic acid; 3,4-Dihydroxyphenylacetaldehyde; 3,4-Dihydroxyphenylglycol; 3-Methoxy-4-hydroxyphenylglycolaldehyde; 3-Methoxytyramine; 4-Fumarylacetoacetic acid; 4-Hydroxyphenylpyruvic acid; 4a-Hydroxytetrahydrobiopterin; 5,6-Dihydroxyindole; 5,6-Dihydroxyindole-2-carboxylic acid; Acetoacetic acid; Ammonia; Ascorbic acid; Carbon dioxide; Dehydroascorbic acid; Dopamine; Dopaquinone; Epinephrine; Fumaric acid; Guaiacol; Homogentisic acid; Homovanillic acid; Homovanillin; Hydrogen Ion; Hydrogen peroxide; Indole-5,6-quinone; L-Aspartic acid; L-Dopa; L-Dopachrome; L-Glutamic acid; L-Tyrosine; Leucodopachrome; Maleylacetoacetic acid; Melanin; Metanephrine; Methylamine; NAD; NADH; NADP; NADPH; Norepinephrine; Normetanephrine; Oxalacetic acid; Oxoglutaric acid; Oxygen; Pyrocatechol; S-Adenosylhomocysteine; S-Adenosylmethionine; Tetrahydrobiopterin; Tyramine; Vanillylmandelic acid; Vanylglycol; Water; p-Hydroxyphenylacetic acid

Description:
The tyrosine metabolism pathway describes the many ways in which tyrosine is catabolized or transformed to generate a wide variety of biologically important molecules. In particular, tyrosine can be metabolized to produce hormones such as thyroxine and triiodothyronine or it can be metabolized to produce neurotransmitters such as L-DOPA, dopamine, adrenaline, or noradrenaline. Tyrosine can also serve as a precursor of the pigment melanin and for the formation of Coenzyme Q10. Additionally, tyrosine can be catabolized all the way down into fumarate and acetoacetate. This particular pathway for tyrosine degradation starts with an alpha-ketoglutarate-dependent transamination reaction of tyrosine, which is mediated through the enzyme known as tyrosine transaminase. This process generates p-hydroxyphenylpyruvate. This aromatic acid is then acted upon by p-hydroxylphenylpyruvate-dioxygenase which generates the compound known as homogentisic acid or homogentisate (2,5-dihydroxyphenyl-1-acetate). In order to split the aromatic ring of homogentisate, a unique dioxygenase enzyme known as homogentisic acid 1,2-dioxygenase is required. Through this enzyme, maleylacetoacetate is created from the homogentisic acid precursor. The accumulation of excess homogentisic acid and its oxide (named alkapton) in the urine of afflicted individuals can lead to a condition known as alkaptonuria. This genetic condition, also known as an inborn error of metabolism or IEM, occurs if there are mutations in the homogentisic acid 1,2-dioxygenase gene. After the breakdown of homogentisate is achieved, maleylacetoacetate is then attacked by the enzyme known as maleylacetoacetate-cis-trans-isomerase, which generates fumarylacetate. This isomerase catalyzes the rotation of the carboxyl group created from the hydroxyl group via oxidation. This cis-trans-isomerase uses glutathione as a coenzyme or cofactor. The resulting product, fumarylacetoacetate, is then split into acetoactate and fumarate via the enzyme known as fumarylacetoacetate-hydrolase through the addition of a water molecule. Through this set of reactions fumarate and acetoacetate (3-ketobutyroate) are liberated. Acetoacetate is a ketone body, which is activated with succinyl-CoA, and thereafter it can be converted into acetyl-CoA, which in turn can be oxidized by the citric acid cycle (also known as the TCA cycle) or used for fatty acid synthesis. Other aspects of tyrosine metabolism include the generation of catecholamines. In this process, the enzyme known as tyrosine hydroxylase (or AAAH or TYH) catalyzes the conversion of tyrosine to L-DOPA. The L-DOPA can then be converted via the enzyme DOPA decarboxylase (DDC) to dopamine. Dopamine can then be converted to 3-methoxytyramine via the action of catechol-O-methyltransferase (COMT). Dopamine can also be converted to norepinephrine (noradrenaline) through the action of the enzyme known as dopamine beta hydroxylase (DBH). Norepinephrine can then be converted to epinephrine (adrenaline) through the action of phenyethanolamine N-methyltransferase (PNMT). Catecholamines such as L-DOPA, dopamine and methoxytyramine are produced mainly by the chromaffin cells of the adrenal medulla and by neuronal cells found in the brain. For example, dopamine, which acts as a neurotransmitter, is mostly produced in neuronal cell bodies in the ventral tegmental area and the substantia nigra while epinephrine is produced in neurons in the human brain that express PMNT. Catecholamines typically have a half-life of a few minutes in the blood. They are typically degraded via catechol-O-methyltransferases (COMT) or by deamination via monoamine oxidases (MAO). Another important aspect of tyrosine metabolism includes the production of melanin. Melanin is produced through a mechanism known as melanogenesis, a process that involves the oxidation of tyrosine followed by the polymerization of these oxidation by-products. Melanin pigments are produced in a specialized group of cells known as melanocytes. There are three types of melanin: pheomelanin, eumelanin, and neuromelanin of which eumelanin is the most common. Melanogenesis, especially in the skin, is initiated through the exposure to UV light. Melanin is the primary pigment that determines skin color. Melanin is also found in hair and the pigmented tissue underlying the iris. The first step in the synthesis for both eumelanins and pheomelanins is the conversion of tyrosine to dopaquinone by the enzyme known as tyrosinase. The resulting dopaquinone can combine with cysteine to produce cysteinyldopa, which then polymerizes to form pheomelanin. Dopaquinone can also form lecuodopachrome, which then can be converted to dopachrome (a cyclization product) and this eventually becomes eumelanin. Tyrosine plays a critical role in the synthesis of thyroid hormones. Thyroid hormones are produced and released by the thyroid gland and include triiodothyronine (T3) and thyroxine (T4). These two hormones are responsible for regulating metabolism. Thyroxine was discovered and isolated by Edward Calvin Kendall in 1915. Thyroid hormones are produced by the follicular cells of the thyroid gland through the action of thyroperoxidase, which iodinates reactive tyrosine residues on thyroglobulin. Proteolysis of the thyroglobulin in cellular lysosomes releases the small molecule thyroid hormones. In mammals, tyrosine can be formed from dietary phenylalanine by the enzyme phenylalanine hydroxylase, found in large amounts in the liver. Phenylalanine is considered an essential amino acid, while tyrosine (which can be endogenously synthesized) is not. In plants and most microbes, tyrosine is produced via prephenate, an intermediate that is produced as part of the shikimate pathway.

References:
PMID 9851916, PMID 29649217, PMID 15848803